Glycolysis in Nocardia otitidiscaviarum

Class: Carbohydrate degradation. Proteins placed by automatic annotation (unreviewed entries).

Sub-pathway: D-glyceraldehyde 3-phosphate and glycerone phosphate from D-glucose
Step 2 of 4: glucose-6-phosphate isomerase (EC 5.3.1.9). Genes: pgi (NCTC1934_00903, A0A378Y8A5)
  alpha-D-glucose 6-phosphate = beta-D-fructose 6-phosphate [RHEA:11816]
Step 3 of 4: 6-phosphofructokinase (EC 2.7.1.11); tagatose-6-phosphate kinase (EC 2.7.1.144). Genes: pfkA (NCTC1934_03557, A0A378YR05)
  beta-D-fructose 6-phosphate + ATP = beta-D-fructose 1,6-bisphosphate + ADP + H(+) [RHEA:16109]
  D-tagatofuranose 6-phosphate + ATP = D-tagatofuranose 1,6-bisphosphate + ADP + H(+) [RHEA:12420]
Step 4 of 4: fructose-bisphosphate aldolase (EC 4.1.2.13). Genes: fba (NCTC1934_01375, A0A378YB14)
  beta-D-fructose 1,6-bisphosphate = D-glyceraldehyde 3-phosphate + dihydroxyacetone phosphate [RHEA:14729]

Sub-pathway: D-glyceraldehyde 3-phosphate from glycerone phosphate
Step 1 of 1: triose-phosphate isomerase (EC 5.3.1.1). Genes: tpiA (NCTC1934_04550, A0A378YW21)
  D-glyceraldehyde 3-phosphate = dihydroxyacetone phosphate [RHEA:18585]

Sub-pathway: pyruvate from D-glyceraldehyde 3-phosphate
Step 2 of 5: phosphoglycerate kinase (EC 2.7.2.3). Genes: pgk (NCTC1934_04549, A0A378YUX6)
  (2R)-3-phosphoglycerate + ATP = (2R)-3-phospho-glyceroyl phosphate + ADP [RHEA:14801]
Step 3 of 5: phosphoglycerate mutase (2,3-diphosphoglycerate-dependent) (EC 5.4.2.11); phosphoglycerate mutase (2,3-diphosphoglycerate-independent) (EC 5.4.2.12). Genes: gpmA_2 (NCTC1934_01160, A0A378YAF1)
  (2R)-2-phosphoglycerate = (2R)-3-phosphoglycerate [RHEA:15901]
Step 4 of 5: phosphopyruvate hydratase (EC 4.2.1.11). Genes: eno (NCTC1934_00744, A0A378Y7W5)
  (2R)-2-phosphoglycerate = phosphoenolpyruvate + H2O [RHEA:10164]
Step 5 of 5: pyruvate kinase (EC 2.7.1.40). Genes: pyk (NCTC1934_05552, A0A379JII7)
  pyruvate + ATP = phosphoenolpyruvate + ADP + H(+) [RHEA:18157]
